Lipid metabolism > glycerolipid biosynthesis > diacylglycerol > phosphatidate phosphatase (LPP-alpha)
Lupinus albus, MapMan bin assignment (PLAZA 5.0)

Identifier: 5.2.2.1
Parent bin: Lipid metabolism > glycerolipid biosynthesis > diacylglycerol

Genes assigned to this bin (6):
- Lalb_Chr04g0257651
- Lalb_Chr10g0104361
- Lalb_Chr10g0091461
- Lalb_Chr02g0145721
- Lalb_Chr06g0165821
- Lalb_Chr21g0308701
